Pathway: Fatty acid elongation - Penicillium digitatum
KEGG pathway pdp00062
Organism: Penicillium digitatum (Eukaryotes > Fungi > Ascomycetes > Eurotiomycetes)
The steps and any description are KEGG's general ones. This genome's genes are matched to them by orthology.
Class: Metabolism > Lipid metabolism

[Reactions]
* (3S)-3-Hydroxyacyl-CoA <=> trans-2,3-Dehydroacyl-CoA. (3S)-3-Hydroxyacyl-CoA <=> trans-2,3-Dehydroacyl-CoA + H2O (R02685, EC 4.2.1.17). Catalysed by enoyl-CoA hydratase: PDIP_63720.
* trans-2,3-Dehydroacyl-CoA => Acyl-CoA. Acyl-CoA + NADP+ <=> trans-2,3-Dehydroacyl-CoA + NADPH + H+ (R07162, EC 1.3.1.38). Catalysed by mitochondrial enoyl-[acyl-carrier protein] reductase / trans-2-enoyl-CoA reductase: PDIP_67860.
* (S)-Hydroxyhexanoyl-CoA <=> trans-Hex-2-enoyl-CoA. (S)-Hydroxyhexanoyl-CoA <=> trans-Hex-2-enoyl-CoA + H2O (R04749, EC 4.2.1.17). Catalysed by enoyl-CoA hydratase: PDIP_63720.
* trans-Hex-2-enoyl-CoA => Hexanoyl-CoA. trans-Hex-2-enoyl-CoA + NADPH + H+ <=> Hexanoyl-CoA + NADP+ (R06985, EC 1.3.1.38). Catalysed by mitochondrial enoyl-[acyl-carrier protein] reductase / trans-2-enoyl-CoA reductase: PDIP_67860.
* (S)-3-Hydroxyoctanoyl-CoA <=> trans-Oct-2-enoyl-CoA. (S)-3-Hydroxyoctanoyl-CoA <=> trans-Oct-2-enoyl-CoA + H2O (R04746, EC 4.2.1.17). Catalysed by enoyl-CoA hydratase: PDIP_63720.
* trans-Oct-2-enoyl-CoA => Octanoyl-CoA. Octanoyl-CoA + NADP+ <=> trans-Oct-2-enoyl-CoA + NADPH + H+ (R03776, EC 1.3.1.38). Catalysed by mitochondrial enoyl-[acyl-carrier protein] reductase / trans-2-enoyl-CoA reductase: PDIP_67860.
* (S)-Hydroxydecanoyl-CoA <=> trans-Dec-2-enoyl-CoA. (S)-Hydroxydecanoyl-CoA <=> trans-Dec-2-enoyl-CoA + H2O (R04744, EC 4.2.1.17). Catalysed by enoyl-CoA hydratase: PDIP_63720.
* trans-Dec-2-enoyl-CoA => Decanoyl-CoA. Decanoyl-CoA + NADP+ <=> trans-Dec-2-enoyl-CoA + NADPH + H+ (R04753, EC 1.3.1.38). Catalysed by mitochondrial enoyl-[acyl-carrier protein] reductase / trans-2-enoyl-CoA reductase: PDIP_67860.
* (S)-3-Hydroxydodecanoyl-CoA <=> 2-trans-Dodecenoyl-CoA. (S)-3-Hydroxydodecanoyl-CoA <=> 2-trans-Dodecenoyl-CoA + H2O (R04170, EC 4.2.1.17). Catalysed by enoyl-CoA hydratase: PDIP_63720.
* 2-trans-Dodecenoyl-CoA => Lauroyl-CoA. Lauroyl-CoA + NADP+ <=> 2-trans-Dodecenoyl-CoA + NADPH + H+ (R03856, EC 1.3.1.38). Catalysed by mitochondrial enoyl-[acyl-carrier protein] reductase / trans-2-enoyl-CoA reductase: PDIP_67860.
* (S)-3-Hydroxytetradecanoyl-CoA <=> trans-Tetradec-2-enoyl-CoA. (S)-3-Hydroxytetradecanoyl-CoA <=> trans-Tetradec-2-enoyl-CoA + H2O (R04740, EC 4.2.1.17). Catalysed by enoyl-CoA hydratase: PDIP_63720.
* trans-Tetradec-2-enoyl-CoA => Tetradecanoyl-CoA. Tetradecanoyl-CoA + NADP+ <=> trans-Tetradec-2-enoyl-CoA + NADPH + H+ (R03989, EC 1.3.1.38). Catalysed by mitochondrial enoyl-[acyl-carrier protein] reductase / trans-2-enoyl-CoA reductase: PDIP_67860.
* (S)-3-Hydroxyhexadecanoyl-CoA <=> trans-Hexadec-2-enoyl-CoA. (S)-3-Hydroxyhexadecanoyl-CoA <=> trans-Hexadec-2-enoyl-CoA + H2O (R04738, EC 4.2.1.17). Catalysed by enoyl-CoA hydratase: PDIP_63720.
* trans-Hexadec-2-enoyl-CoA => Palmitoyl-CoA. Palmitoyl-CoA + NADP+ <=> trans-Hexadec-2-enoyl-CoA + NADPH + H+ (R01278, EC 1.3.1.38). Catalysed by mitochondrial enoyl-[acyl-carrier protein] reductase / trans-2-enoyl-CoA reductase: PDIP_67860.
* Palmitoyl-CoA => Hexadecanoic acid. Palmitoyl-CoA + H2O <=> CoA + Hexadecanoic acid (R01274, EC 3.1.2.22). Catalysed by palmitoyl-protein thioesterase: PDIP_24260.
* Malonyl-CoA + Very-long-chain acyl-CoA => Very-long-chain 3-oxoacyl-CoA. Very-long-chain acyl-CoA + Malonyl-CoA <=> Very-long-chain 3-oxoacyl-CoA + CO2 + CoA (R10825, EC 2.3.1.199). Catalysed by fatty acid elongase 3: PDIP_51140.
* Very-long-chain 3-oxoacyl-CoA => Very-long-chain (3R)-3-hydroxyacyl-CoA. Very-long-chain (3R)-3-hydroxyacyl-CoA + NADP+ <=> Very-long-chain 3-oxoacyl-CoA + NADPH + H+ (R10826, EC 1.1.1.330). Catalysed by 17beta-estradiol 17-dehydrogenase / very-long-chain 3-oxoacyl-CoA reductase: PDIP_11300, PDIP_16430.
* Very-long-chain (3R)-3-hydroxyacyl-CoA => Very-long-chain trans-2,3-dehydroacyl-CoA. Very-long-chain (3R)-3-hydroxyacyl-CoA <=> Very-long-chain trans-2,3-dehydroacyl-CoA + H2O (R10827, EC 4.2.1.134). Catalysed by very-long-chain (3R)-3-hydroxyacyl-CoA dehydratase: PDIP_25110.
* Very-long-chain trans-2,3-dehydroacyl-CoA => Long-chain acyl-CoA. Very-long-chain acyl-CoA + NADP+ <=> Very-long-chain trans-2,3-dehydroacyl-CoA + NADPH + H+ (R10828, EC 1.3.1.93). Catalysed by very-long-chain enoyl-CoA reductase: PDIP_33130.

[Modules complete in this genome]
* Fatty acid elongation in endoplasmic reticulum (M00415)
